Peroxisome - Providencia rustigianii
KEGG pathway prj04146
Organism: Providencia rustigianii (Prokaryotes > Bacteria > Enterobacteria > Providencia)
Genes are placed on KEGG's reference pathway by orthology. The organism may not use every step.
Class: Cellular Processes > Transport and catabolism

Genes
- fadD (NCTC6933_01825): Long-chain-fatty-acid--CoA ligase [K01897; EC 6.2.1.3]
- NCTC6933_02778: Long-chain-fatty-acid--CoA ligase FadD15 [K01897; EC 6.2.1.3]
- nudC (NCTC6933_00479): NADH pyrophosphatase [K03426; EC 3.6.1.22]
- icd (NCTC6933_02169): Isocitrate dehydrogenase [NADP] [K00031; EC 1.1.1.42]
- katA_1 (NCTC6933_02317): Catalase [K03781; EC 1.11.1.6]
- sodC1 (NCTC6933_01990): Superoxide dismutase [Cu-Zn] 1 precursor [K04565; EC 1.15.1.1]
- sodA (NCTC6933_00076): Superoxide dismutase [Mn] [K04564; EC 1.15.1.1]
- sodB (NCTC6933_01679): Superoxide dismutase [Fe] [K04564; EC 1.15.1.1]
